Protein lipoylation via endogenous pathway in Actinoplanes italicus

Class: Protein modification. Proteins placed by automatic annotation (unreviewed entries).

Sub-pathway: protein N(6)-(lipoyl)lysine from octanoyl-[acyl-carrier-protein]
Step 1 of 2: lipoyl(octanoyl) transferase (EC 2.3.1.181). Genes: lipB (CLV67_118167, A0A2T0K1Y9), lipB (CLV67_103359, A0A2T0KJ98)
  octanoyl-[ACP] + L-lysyl-[protein] = N(6)-octanoyl-L-lysyl-[protein] + holo-[ACP] + H(+) [RHEA:17665]
Step 2 of 2: lipoyl synthase (EC 2.8.1.8). Genes: lipA (CLV67_103355, A0A2T0KJV9)
  [[Fe-S] cluster scaffold protein carrying a second [4Fe-4S](2+) cluster] + N(6)-octanoyl-L-lysyl-[protein] + 2 oxidized [2Fe-2S]-[ferredoxin] + 2 S-adenosyl-L-methionine + 4 H(+) = [[Fe-S] cluster scaffold protein] + N(6)-[(R)-dihydrolipoyl]-L-lysyl-[protein] + 4 Fe(3+) + 2 hydrogen sulfide + 2 5'-deoxyadenosine + 2 L-methionine + 2 reduced [2Fe-2S]-[ferredoxin] [RHEA:16585]
